A KEGG organism pathway
Organism: Cyprinus carpio (common carp) (Eukaryotes > Animals > Fishes > Cypriniformes)
Derived from the reference map by orthology, which does not show that the pathway is active here.

Reaction sequence 1:
Step 1: Uracil <=> 5,6-Dihydrouracil. 5,6-Dihydrouracil + NADP+ <=> Uracil + NADPH + H+ (R00978, EC 1.3.1.2). Catalysed by dihydropyrimidine dehydrogenase (NADP+): 109078535, dpydb (109083751).
Step 2: 5,6-Dihydrouracil <=> 3-Ureidopropionate. 5,6-Dihydrouracil + H2O <=> 3-Ureidopropionate (R02269, EC 3.5.2.2). Catalysed by dihydropyrimidinase: dpys (109086507).
Step 3: 3-Ureidopropionate => beta-Alanine. 3-Ureidopropionate + H2O <=> beta-Alanine + CO2 + Ammonia (R00905, EC 3.5.1.6). Catalysed by beta-ureidopropionase: upb1 (109108749).
Step 4: New starting compound: Thymine <=> (R)-5,6-Dihydrothymine. (R)-5,6-Dihydrothymine + NADP+ <=> Thymine + NADPH + H+ (R01415, EC 1.3.1.2). Catalysed by dihydropyrimidine dehydrogenase (NADP+): 109078535, dpydb.
Step 5: (R)-5,6-Dihydrothymine <=> (R)-3-Ureidoisobutyrate. (R)-5,6-Dihydrothymine + H2O <=> (R)-3-Ureidoisobutyrate (R03055, EC 3.5.2.2). Catalysed by dihydropyrimidinase: dpys.
Step 6: (R)-3-Ureidoisobutyrate => (R)-3-Amino-2-methylpropanoate. (R)-3-Ureidoisobutyrate + H2O <=> (R)-3-Amino-2-methylpropanoate + CO2 + Ammonia (R04666, EC 3.5.1.6). Catalysed by beta-ureidopropionase: upb1.

Reaction sequence 2:
Step 1: UDP => dUDP. dUDP + Thioredoxin disulfide + H2O <=> Thioredoxin + UDP (R02018, EC 1.17.4.1). Catalysed by ribonucleoside-diphosphate reductase subunit M1: rrm1 (109049156); ribonucleoside-diphosphate reductase subunit M2: 109100240, 109106488, 109112777, 109113563.
Step 2: dUDP <=> dUTP. ATP + dUDP <=> ADP + dUTP (R02331, EC 2.7.4.6). Catalysed by nucleoside-diphosphate kinase: nme4 (109049405), 109060558, nme6 (109075069), nme7 (109079280), 109088423, 122136242, 122136570, 122139215, 122146998; adenylate/nucleoside-diphosphate kinase: ak9 (109083804).
Step 3: dUTP => dUMP. dUTP + H2O <=> dUMP + Diphosphate (R02100, EC 3.6.1.23). Catalysed by dUTP diphosphatase: dut (109050885).
Step 4: dUMP => dTMP. dUMP + 5,10-Methylenetetrahydrofolate <=> Dihydrofolate + dTMP (R02101, EC 2.1.1.45). Catalysed by thymidylate synthase: 109093895.
Step 5: dTMP => dTDP. ATP + dTMP <=> ADP + dTDP (R02094, EC 2.7.4.9). Catalysed by dTMP kinase: dtymk (109065236), 122145305.
Step 6: dTDP <=> dTTP. ATP + dTDP <=> ADP + dTTP (R02093, EC 2.7.4.6). Catalysed by nucleoside-diphosphate kinase: nme4, 109060558, nme6, nme7, 109088423, 122136242, 122136570, 122139215, 122146998; adenylate/nucleoside-diphosphate kinase: ak9.

Reaction sequence 3:
Step 1: UMP <=> UDP. ATP + UMP <=> ADP + UDP (R00158, EC 2.7.4.14). Catalysed by UMP-CMP kinase: cmpk1 (109097006), 109098920; UMP-CMP kinase 2, mitochondrial: cmpk2 (109102613), cmpk2 (109102938).
Step 2: UDP <=> UTP. ATP + UDP <=> ADP + UTP (R00156, EC 2.7.4.6). Catalysed by nucleoside-diphosphate kinase: nme4, 109060558, nme6, nme7, 109088423, 122136242, 122136570, 122139215, 122146998; adenylate/nucleoside-diphosphate kinase: ak9.
Step 3: UTP => CTP. ATP + UTP + Ammonia <=> ADP + Orthophosphate + CTP (R00571, EC 6.3.4.2). Catalysed by CTP synthase: ctps1a (109085937), 109092123, 122140635, 122148017. Alternatively: ATP + UTP + L-Glutamine + H2O <=> ADP + Orthophosphate + CTP + L-Glutamate (R00573, EC 6.3.4.2). Catalysed by CTP synthase: ctps1a, 109092123, 122140635, 122148017.
Step 4: CTP <=> CDP. ATP + CDP <=> ADP + CTP (R00570, EC 2.7.4.6). Catalysed by nucleoside-diphosphate kinase: nme4, 109060558, nme6, nme7, 109088423, 122136242, 122136570, 122139215, 122146998; adenylate/nucleoside-diphosphate kinase: ak9.

Reaction sequence 4:
Step 1: ADP => dADP. dADP + Thioredoxin disulfide + H2O <=> Thioredoxin + ADP (R02017, EC 1.17.4.1). Catalysed by ribonucleoside-diphosphate reductase subunit M1: rrm1; ribonucleoside-diphosphate reductase subunit M2: 109100240, 109106488, 109112777, 109113563.
Step 2: dADP => dATP. ATP + dADP <=> ADP + dATP (R01137, EC 2.7.4.6). Catalysed by nucleoside-diphosphate kinase: nme4, 109060558, nme6, nme7, 109088423, 122136242, 122136570, 122139215, 122146998; adenylate/nucleoside-diphosphate kinase: ak9.
Step 3: New starting compound: GDP => dGDP. dGDP + Thioredoxin disulfide + H2O <=> GDP + Thioredoxin (R02019, EC 1.17.4.1). Catalysed by ribonucleoside-diphosphate reductase subunit M1: rrm1; ribonucleoside-diphosphate reductase subunit M2: 109100240, 109106488, 109112777, 109113563.
Step 4: dGDP => dGTP. ATP + dGDP <=> ADP + dGTP (R01857, EC 2.7.4.6). Catalysed by nucleoside-diphosphate kinase: nme4, 109060558, nme6, nme7, 109088423, 122136242, 122136570, 122139215, 122146998; adenylate/nucleoside-diphosphate kinase: ak9.
Step 5: New starting compound: CDP => dCDP. dCDP + Thioredoxin disulfide + H2O <=> Thioredoxin + CDP (R02024, EC 1.17.4.1). Catalysed by ribonucleoside-diphosphate reductase subunit M1: rrm1; ribonucleoside-diphosphate reductase subunit M2: 109100240, 109106488, 109112777, 109113563.
Step 6: dCDP <=> dCTP. ATP + dCDP <=> ADP + dCTP (R02326, EC 2.7.4.6). Catalysed by nucleoside-diphosphate kinase: nme4, 109060558, nme6, nme7, 109088423, 122136242, 122136570, 122139215, 122146998; adenylate/nucleoside-diphosphate kinase: ak9.
Step 7: New starting compound: UDP => dUDP. Reaction R02018 (rrm1, 109100240, 109106488, 109112777, 109113563), as in step 1 of reaction sequence 2.
Step 8: dUDP <=> dUTP. Reaction R02331 (nme4, 109060558, nme6, nme7, 109088423, 122136242, 122136570, 122139215, 122146998, ak9), as in step 2 of reaction sequence 2.

Reaction sequence 5:
Step 1: L-Glutamine => Carbamoyl phosphate. 2 ATP + L-Glutamine + HCO3- + H2O <=> 2 ADP + Orthophosphate + L-Glutamate + Carbamoyl phosphate (R00575, EC 6.3.5.5). Catalysed by carbamoyl-phosphate synthase / aspartate carbamoyltransferase / dihydroorotase: 109054368, 122134577.
Step 2: Carbamoyl phosphate => N-Carbamoyl-L-aspartate. Carbamoyl phosphate + L-Aspartate <=> Orthophosphate + N-Carbamoyl-L-aspartate (R01397, EC 2.1.3.2). Catalysed by carbamoyl-phosphate synthase / aspartate carbamoyltransferase / dihydroorotase: 109054368, 122134577.
Step 3: N-Carbamoyl-L-aspartate <=> (S)-Dihydroorotate. (S)-Dihydroorotate + H2O <=> N-Carbamoyl-L-aspartate (R01993, EC 3.5.2.3). Catalysed by carbamoyl-phosphate synthase / aspartate carbamoyltransferase / dihydroorotase: 109054368, 122134577.
Step 4: (S)-Dihydroorotate <=> Orotate. (S)-Dihydroorotate + Quinone <=> Orotate + Hydroquinone (R01868, EC 1.3.5.2). Catalysed by dihydroorotate dehydrogenase: dhodh (109102814).
Step 5: Orotate + 5-Phospho-alpha-D-ribose 1-diphosphate <=> Orotidine 5'-phosphate. Orotidine 5'-phosphate + Diphosphate <=> Orotate + 5-Phospho-alpha-D-ribose 1-diphosphate (R01870, EC 2.4.2.10). Catalysed by uridine monophosphate synthetase: umps (109091079).
Step 6: Orotidine 5'-phosphate => UMP. Orotidine 5'-phosphate <=> UMP + CO2 (R00965, EC 4.1.1.23). Catalysed by uridine monophosphate synthetase: umps.

Further reactions:
UMP => Uridine. UMP + H2O <=> Uridine + Orthophosphate (R00963, EC 3.1.3.5). Catalysed by 5'-nucleotidase: 109047933, 109050772, 109054485, 109054570, 109061482, 109073897, 109090711, 109091700, 109094937, 109098375, 109100191, 109103063, 109107487, nt5c1ab (109107637), 109111259, nt5c2a (109111262), 109113103, 122140742; 5'-nucleotidase: nt5e (109100426), nt5e (122141088).
Uridine => UMP. ATP + Uridine <=> ADP + UMP (R00964, EC 2.7.1.48). Catalysed by uridine kinase: 109048778, uckl1b (109048804), 109053767, 109056160, 109056415, uck1 (109059530), 109065232, 109078224, uckl1a (109094876), uck2a (109104868).
Uracil <=> Pseudouridine 5'-phosphate. Uracil + D-Ribose 5-phosphate <=> Pseudouridine 5'-phosphate + H2O (R01055, EC 4.2.1.70). Catalysed by pseudouridylate synthase / pseudouridine kinase: 109087342.
Uridine => UMP. UTP + Uridine <=> UDP + UMP (R00967). Catalysed by uridine kinase: 109048778, uckl1b, 109053767, 109056160, 109056415, uck1, 109065232, 109078224, uckl1a, uck2a.
Uridine => UMP. GTP + Uridine <=> GDP + UMP (R00968, EC 2.7.1.48). Catalysed by uridine kinase: 109048778, uckl1b, 109053767, 109056160, 109056415, uck1, 109065232, 109078224, uckl1a, uck2a.
Uridine => UMP. ITP + Uridine <=> IDP + UMP (R00970). Catalysed by uridine kinase: 109048778, uckl1b, 109053767, 109056160, 109056415, uck1, 109065232, 109078224, uckl1a, uck2a.
Uridine <=> Uracil. Uridine + Orthophosphate <=> Uracil + alpha-D-Ribose 1-phosphate (R01876, EC 2.4.2.3). Catalysed by uridine phosphorylase: 109063196, upp2 (109067608), upp1 (109079176).
Uridine => UMP. dGTP + Uridine <=> dGDP + UMP (R01880). Catalysed by uridine kinase: 109048778, uckl1b, 109053767, 109056160, 109056415, uck1, 109065232, 109078224, uckl1a, uck2a.
Uridine => UMP. dTTP + Uridine <=> dTDP + UMP (R02097). Catalysed by uridine kinase: 109048778, uckl1b, 109053767, 109056160, 109056415, uck1, 109065232, 109078224, uckl1a, uck2a.
Uridine => UMP. dCTP + Uridine <=> dCDP + UMP (R02327). Catalysed by uridine kinase: 109048778, uckl1b, 109053767, 109056160, 109056415, uck1, 109065232, 109078224, uckl1a, uck2a.
Uridine => UMP. dUTP + Uridine <=> dUDP + UMP (R02332). Catalysed by uridine kinase: 109048778, uckl1b, 109053767, 109056160, 109056415, uck1, 109065232, 109078224, uckl1a, uck2a.
UDP => UMP. UDP + H2O <=> UMP + Orthophosphate (R00155, EC 3.6.1.5, 3.6.1.6). Catalysed by apyrase: 109052575, 109056122, 109056659, entpd8 (109058905), 109091317, entpd3 (109105721); ectonucleoside triphosphate diphosphohydrolase 5/6: 109089248, entpd6 (109107877), entpd5a (109108632), 122140149; soluble calcium-activated nucleotidase 1: 109047172, 109109047; ectonucleoside triphosphate diphosphohydrolase 4: 109085724, entpd4 (109095040).
dUMP => dUDP. ATP + dUMP <=> ADP + dUDP (R02098, EC 2.7.4.9). Catalysed by dTMP kinase: dtymk, 122145305.
dUMP => Deoxyuridine. dUMP + H2O <=> Deoxyuridine + Orthophosphate (R02102, EC 3.1.3.5, 3.1.3.89). Catalysed by 5'-nucleotidase: 109047933, 109050772, 109054485, 109054570, 109061482, 109073897, 109090711, 109091700, 109094937, 109098375, 109100191, 109103063, 109107487, nt5c1ab, 109111259, nt5c2a, 109113103, 122140742; 5'-deoxynucleotidase: 109044938, 109061442, hddc2 (109084535); 5'-nucleotidase: nt5e.
Deoxyuridine => dUMP. ATP + Deoxyuridine <=> ADP + dUMP (R02099, EC 2.7.1.21). Catalysed by thymidine kinase: 109048762, 109070125, tk1 (109086856), 109092739.
Deoxyuridine <=> Uracil. Deoxyuridine + Orthophosphate <=> Uracil + 2-Deoxy-D-ribose 1-phosphate (R02484, EC 2.4.2.3, 2.4.2.4). Catalysed by uridine phosphorylase: 109063196, upp2, upp1; thymidine phosphorylase: 109086795, 109094498.
dTMP => Thymidine. dTMP + H2O <=> Thymidine + Orthophosphate (R01569, EC 3.1.3.5, 3.1.3.89). Catalysed by 5'-nucleotidase: 109047933, 109050772, 109054485, 109054570, 109061482, 109073897, 109090711, 109091700, 109094937, 109098375, 109100191, 109103063, 109107487, nt5c1ab, 109111259, nt5c2a, 109113103, 122140742; 5'-deoxynucleotidase: 109044938, 109061442, hddc2; 5'-nucleotidase: nt5e.
Thymidine => dTMP. ATP + Thymidine <=> ADP + dTMP (R01567, EC 2.7.1.21). Catalysed by thymidine kinase: 109048762, 109070125, tk1, 109092739.
Thymidine <=> Thymine + 2-Deoxy-D-ribose 1-phosphate. Thymidine + Orthophosphate <=> Thymine + 2-Deoxy-D-ribose 1-phosphate (R01570, EC 2.4.2.4). Catalysed by thymidine phosphorylase: 109086795, 109094498.
dTDP => dTMP. dTDP + H2O <=> dTMP + Orthophosphate (R02092, EC 3.6.1.5). Catalysed by apyrase: 109052575, 109056122, 109056659, entpd8, 109091317, entpd3.
dTTP => dTDP. dTTP + H2O <=> dTDP + Orthophosphate (R02095, EC 3.6.1.5). Catalysed by apyrase: 109052575, 109056122, 109056659, entpd8, 109091317, entpd3.
dTTP => dTMP. dTTP + H2O <=> dTMP + Diphosphate (R11323, EC 3.6.1.9, 3.6.1.-). Catalysed by ectonucleotide pyrophosphatase/phosphodiesterase family member 1/3: 109073409, 109081322, enpp1 (109085146); putative bifunctional nucleoside triphosphate pyrophosphatase / methyltransferase: asmtl (109070282).
UTP => UDP. UTP + H2O <=> UDP + Orthophosphate (R00159, EC 3.6.1.5). Catalysed by apyrase: 109052575, 109056122, 109056659, entpd8, 109091317, entpd3.
UTP => UMP. UTP + H2O <=> UMP + Diphosphate (R00662, EC 3.6.1.9, 3.6.1.-). Catalysed by ectonucleotide pyrophosphatase/phosphodiesterase family member 1/3: 109073409, 109081322, enpp1; putative bifunctional nucleoside triphosphate pyrophosphatase / methyltransferase: asmtl.
CTP => CMP. CTP + H2O <=> CMP + Diphosphate (R00515, EC 3.6.1.9, 3.6.1.-). Catalysed by ectonucleotide pyrophosphatase/phosphodiesterase family member 1/3: 109073409, 109081322, enpp1; putative bifunctional nucleoside triphosphate pyrophosphatase / methyltransferase: asmtl.
Cytidine => CMP. ATP + Cytidine <=> ADP + CMP (R00513, EC 2.7.1.48). Catalysed by uridine kinase: 109048778, uckl1b, 109053767, 109056160, 109056415, uck1, 109065232, 109078224, uckl1a, uck2a.
CMP => Cytidine. CMP + H2O <=> Cytidine + Orthophosphate (R00511, EC 3.1.3.5, 3.1.3.91). Catalysed by 5'-nucleotidase: 109047933, 109050772, 109054485, 109054570, 109061482, 109073897, 109090711, 109091700, 109094937, 109098375, 109100191, 109103063, 109107487, nt5c1ab, 109111259, nt5c2a, 109113103, 122140742; 5'-nucleotidase: nt5e; 7-methylguanosine nucleotidase: 109047933, nt5c3a (109104721), 109106480.
Cytidine => CMP. UTP + Cytidine <=> UDP + CMP (R00516). Catalysed by uridine kinase: 109048778, uckl1b, 109053767, 109056160, 109056415, uck1, 109065232, 109078224, uckl1a, uck2a.
CMP <=> CDP. ATP + CMP <=> ADP + CDP (R00512, EC 2.7.4.14). Catalysed by UMP-CMP kinase: cmpk1, 109098920; UMP-CMP kinase 2, mitochondrial: cmpk2.
CDP => CMP. CDP + H2O <=> CMP + Orthophosphate (R00514, EC 3.6.1.5). Catalysed by apyrase: 109052575, 109056122, 109056659, entpd8, 109091317, entpd3.
dCTP => dCMP. dCTP + H2O <=> dCMP + Diphosphate (R01668, EC 3.6.1.12). Catalysed by dCTP diphosphatase: dctpp1 (122135836), 122136006.
dCMP => dUMP. dCMP + H2O <=> dUMP + Ammonia (R01663, EC 3.5.4.12). Catalysed by dCMP deaminase: dctd (109087262), 122145347.
dCMP => Deoxycytidine. dCMP + H2O <=> Deoxycytidine + Orthophosphate (R01664, EC 3.1.3.5, 3.1.3.89). Catalysed by 5'-nucleotidase: 109047933, 109050772, 109054485, 109054570, 109061482, 109073897, 109090711, 109091700, 109094937, 109098375, 109100191, 109103063, 109107487, nt5c1ab, 109111259, nt5c2a, 109113103, 122140742; 5'-deoxynucleotidase: 109044938, 109061442, hddc2; 5'-nucleotidase: nt5e.
Deoxycytidine => dCMP. ATP + Deoxycytidine <=> ADP + dCMP (R01666, EC 2.7.1.74). Catalysed by deoxycitidine/deoxyadenosine/deoxyguanosine kinase: dck (109057974), 109061511, zgc:110540 (109074621).
dCMP <=> dCDP. ATP + dCMP <=> ADP + dCDP (R01665, EC 2.7.4.14). Catalysed by UMP-CMP kinase: cmpk1, 109098920; UMP-CMP kinase 2, mitochondrial: cmpk2.
2'-Deoxy-5-hydroxymethylcytidine-5'-diphosphate => 2'-Deoxy-5-hydroxymethylcytidine-5'-triphosphate. 2'-Deoxy-5-hydroxymethylcytidine-5'-diphosphate + ATP <=> 2'-Deoxy-5-hydroxymethylcytidine-5'-triphosphate + ADP (R00139, EC 2.7.4.6). Catalysed by nucleoside-diphosphate kinase: nme4, 109060558, nme6, nme7, 109088423, 122136242, 122136570, 122139215, 122146998.
Deoxycytidine => Deoxyuridine. Deoxycytidine + H2O <=> Deoxyuridine + Ammonia (R02485, EC 3.5.4.5). Catalysed by cytidine deaminase: 122137922, cdaa (122141983), 122145592, cdab (122146574).
Cytidine => CMP. GTP + Cytidine <=> GDP + CMP (R00517, EC 2.7.1.48). Catalysed by uridine kinase: 109048778, uckl1b, 109053767, 109056160, 109056415, uck1, 109065232, 109078224, uckl1a, uck2a.
Cytidine => CMP. dATP + Cytidine <=> dADP + CMP (R01548). Catalysed by uridine kinase: 109048778, uckl1b, 109053767, 109056160, 109056415, uck1, 109065232, 109078224, uckl1a, uck2a.
Cytidine => Uridine. Cytidine + H2O <=> Uridine + Ammonia (R01878, EC 3.5.4.5). Catalysed by cytidine deaminase: 122137922, cdaa, 122145592, cdab.
Cytidine => CMP. dGTP + Cytidine <=> dGDP + CMP (R02091). Catalysed by uridine kinase: 109048778, uckl1b, 109053767, 109056160, 109056415, uck1, 109065232, 109078224, uckl1a, uck2a.
Cytidine => CMP. dCTP + Cytidine <=> dCDP + CMP (R02371). Catalysed by uridine kinase: 109048778, uckl1b, 109053767, 109056160, 109056415, uck1, 109065232, 109078224, uckl1a, uck2a.
Cytidine => CMP. dUTP + Cytidine <=> dUDP + CMP (R02372). Catalysed by uridine kinase: 109048778, uckl1b, 109053767, 109056160, 109056415, uck1, 109065232, 109078224, uckl1a, uck2a.
CTP => CDP. CTP + H2O <=> CDP + Orthophosphate (R00569, EC 3.6.1.5). Catalysed by apyrase: 109052575, 109056122, 109056659, entpd8, 109091317, entpd3.
P1,P4-Bis(5'-uridyl) tetraphosphate => UTP. P1,P4-Bis(5'-uridyl) tetraphosphate + H2O <=> UTP + UMP (R00969, EC 3.6.1.17). Catalysed by bis(5'-nucleosidyl)-tetraphosphatase: 109045220, nudt2 (109054174).
Pseudouridine => Pseudouridine 5'-phosphate. ATP + Pseudouridine <=> ADP + Pseudouridine 5'-phosphate (R03315, EC 2.7.1.83). Catalysed by pseudouridylate synthase / pseudouridine kinase: 109087342.

Compounds on the reference map, across all species:
UDP; DNA; RNA; CMP; CTP; L-Glutamine; UTP; Urea; beta-Alanine; UMP; Uracil; CDP; 5-Phospho-alpha-D-ribose 1-diphosphate; Carbamoyl phosphate; Thymine; Thymidine; 3-Oxopropanoate; dCMP; Orotate; Uridine; (S)-Dihydroorotate; dTDP; dTMP; dUMP; Cytosine; Malonate; 5,6-Dihydrouracil; N-Carbamoyl-L-aspartate; dCTP; dTTP; dUTP; Cytidine; Deoxyuridine; 2-Deoxy-D-ribose 1-phosphate; dCDP; Barbiturate; Deoxycytidine; 3',5'-Cyclic CMP; 3-Hydroxypropanoate; Orotidine 5'-phosphate; Pseudouridine 5'-phosphate; (R)-3-Amino-2-methylpropanoate; dUDP; 3'-UMP; Carbamate; Pseudouridine; Methylmalonate; 2',3'-Cyclic CMP; 2',3'-Cyclic UMP; 5-Methylcytosine; 3-Ureidopropionate; 5-Hydroxymethyldeoxycytidylate; 5-Methylbarbiturate; 3'-CMP; P1,P4-Bis(5'-uridyl) tetraphosphate; 2'-Deoxy-5-hydroxymethylcytidine-5'-diphosphate; 2'-Deoxy-5-hydroxymethylcytidine-5'-triphosphate; 3-Oxo-3-ureidopropanoate; (Z)-3-Ureidoacrylate peracid; (Z)-3-Peroxyaminoacrylate; Aminoacrylate; Ureidoacrylate; 3-Oxo-3-ureidoisobutyrate; (R)-5,6-Dihydrothymine; (R)-3-Ureidoisobutyrate; 3',5'-Cyclic UMP

Name of this pathway: Pyrimidine metabolism - Cyprinus carpio (common carp)
KEGG pathway ccar00240
Class: Metabolism > Nucleotide metabolism

Modules complete in this genome:
Pyrimidine degradation, uracil => beta-alanine, thymine => 3-aminoisobutanoate (M00046)
Pyrimidine ribonucleotide biosynthesis, UMP => UDP/UTP,CDP/CTP (M00052)
Deoxyribonucleotide biosynthesis, ADP/GDP/CDP/UDP => dATP/dGTP/dCTP/dUTP (M00053)
Pyrimidine deoxyribonucleotide biosynthesis, UDP => dTTP (M00938)

Related pathways:
Pentose phosphate pathway; Arginine biosynthesis; Alanine, aspartate and glutamate metabolism; Valine, leucine and isoleucine degradation; beta-Alanine metabolism
